Cenpp
Organism: Mus musculus (translated from human by orthology)
Evidence: text mining, prediction, high-throughput screens or automatic expansion of pathway diagrams; not curated as such by hand
Identifier: Q9CZ92
Protein name: Centromere protein P

Text-mined or predicted regulation:
- Transcription factors without a cited paper, each regulates transcription of Cenpp: Ctcf, E2f1, E2f4, Fos, Foxa1, Mitf, Spi1, Tfap2c [PAZAR, DoRothEA confidence D]; Gata3 [HOCOMOCO, PAZAR, DoRothEA confidence C]; Max, Myc, Usf1, Usf2 [ENCODE-proximal]; Srebf1 [ReMap, DoRothEA confidence D]